Organism: Bacillus safensis. Proteins placed by automatic annotation (unreviewed entries).

Sub-pathway: (R,R)-butane-2,3-diol from pyruvate
Step 2 of 3: acetolactate decarboxylase (EC 4.1.1.5). Genes: alsD (FX981_02014, A0A0M2E9L0)
  (2S)-2-acetolactate + H(+) = (R)-acetoin + CO2 [RHEA:21580]

Pathway: (R,R)-butane-2,3-diol biosynthesis (polyol metabolism) in Bacillus safensis.
